A KEGG organism pathway
Organism: Lacticaseibacillus paracasei BL23 (Prokaryotes > Bacteria > Bacilli > Lacticaseibacillus)
Genes are placed on KEGG's reference pathway by orthology. The organism may not use every step.

Reactions:
* Daidzin => Daidzein. Daidzin + H2O <=> Daidzein + beta-D-Glucose (R13051, EC 3.2.1.21). Catalysed by beta-glucosidase: bglB (LCABL_07640).
* Genistin => Genistein. Genistin + H2O <=> Genistein + beta-D-Glucose (R13052, EC 3.2.1.21). Catalysed by beta-glucosidase: bglB.
* Isoquercitrin => Quercetin. Isoquercitrin + H2O <=> Quercetin + beta-D-Glucose (R13065, EC 3.2.1.21). Catalysed by beta-glucosidase: bglB.
* Naringenin 7-O-beta-D-glucoside => Naringenin. Naringenin 7-O-beta-D-glucoside + H2O <=> Naringenin + beta-D-Glucose (R13081, EC 3.2.1.21). Catalysed by beta-glucosidase: bglB.

This pathway is Degradation of flavonoids - Lacticaseibacillus paracasei BL23.
KEGG pathway lcb00946
Class: Metabolism > Biosynthesis of other secondary metabolites

Flavonoids are polyphenolic compounds with the C6-C3-C6 skeleton structure. Natural flavonoids, including their O-glycoside and C-glycoside forms, are synthesized as plant secondary metabolites and thus ubiquitously found in foods of plant origin. Because of the potential health benefits of dietary flavonoids, there has been much interest in characterizing the involvement of gut microbiome and identifying key metabolites and their interactions. For example, equol metabolized from soy products is known to have estrogenic activity.
